Gluconeogenesis in Photorhabdus hindustanensis

Class: Carbohydrate biosynthesis. Proteins placed by automatic annotation (unreviewed entries).

Member: pyruvate, water dikinase (EC 2.7.9.2). Genes: C6H66_06640 (A0A2S8Q4W8)
  pyruvate + ATP + H2O = phosphoenolpyruvate + AMP + phosphate + 2 H(+) [RHEA:11364]
Member: glucose-6-phosphate isomerase (EC 5.3.1.9). Genes: pgi (C6H66_01020, A0A2S8Q9E0)
  alpha-D-glucose 6-phosphate = beta-D-fructose 6-phosphate [RHEA:11816]
Member: triose-phosphate isomerase (EC 5.3.1.1). Genes: tpiA (C6H66_14335, A0A2S8PZX0)
  D-glyceraldehyde 3-phosphate = dihydroxyacetone phosphate [RHEA:18585]
Member: phosphoenolpyruvate carboxykinase (ATP) (EC 4.1.1.49). Genes: pckA (C6H66_15265, A0A2S8PZA6)
  oxaloacetate + ATP = phosphoenolpyruvate + ADP + CO2 [RHEA:18617]
